Organism: Brassica rapa
Source: MapMan bin assignment (PLAZA 5.0)

Genes assigned to this bin (4):
BraA05t21085Z, BraA07t30445Z, BraA04t17298Z, BraA09t41167Z

MapMan bin: Cell wall organisation > cellulose > cellulose synthase complex (CSC) > microtubule-dependent CSC insertion > regulatory protein (CSI)
Identifier: 21.1.1.4.2
Parent bin: Cell wall organisation > cellulose > cellulose synthase complex (CSC) > microtubule-dependent CSC insertion
